Cellular processes

Organism: Solanum tuberosum
Source: Plant Reactome R-STU-2894886; GO: cellular process (GO:0009987)

Inferred computationally, by protein orthology, from the curated rice pathway; names of forms and residue numbers follow that pathway's proteins.

Child pathways:
- Cell cycle

Genes (sub-pathways included) (54): LOC102578597, LOC102579488, LOC102581106, LOC102581237, LOC102581524, LOC102581685, LOC102581718, LOC102581875, LOC102582575, LOC102583513, LOC102583635, LOC102583812, LOC102584400, LOC102584483, LOC102584538, LOC102584896, LOC102585701, LOC102586500, LOC102587746, LOC102587963, LOC102588311, LOC102588993, LOC102589175, LOC102589508, LOC102589752, LOC102590057, LOC102591115, LOC102591981, LOC102593734, LOC102593965, LOC102595809, LOC102596612, LOC102596741, LOC102597612, LOC102598342, LOC102599857, LOC102600091, LOC102601493, LOC102602572, LOC102603534, LOC102605668, LOC102605871, LOC102606360, PGSC0003DMG400006190, PGSC0003DMG400008001, PGSC0003DMG400012007, PGSC0003DMG400014974, PGSC0003DMG400018278, PGSC0003DMG400024698, PGSC0003DMG400024984, PGSC0003DMG400025868, PGSC0003DMG400030115, PGSC0003DMG401012812, PGSC0003DMG402029181